Organism: Chlamydomonas reinhardtii
Source: MapMan bin assignment (MapMan 3, JGI v5.5)

G2-like (1):
- CHLRE_12g495100v5 (uncharacterized protein)

MapMan bin: RNA > regulation of transcription > MYB-related transcription factor family;RNA > regulation of transcription > MYB domain transcription factor family;RNA > regulation of transcription
Parent bin: RNA > regulation of transcription > MYB-related transcription factor family;RNA > regulation of transcription > MYB domain transcription factor family;RNA
Child terms with annotated genes: RNA > regulation of transcription > MYB-related transcription factor family;RNA > regulation of transcription > MYB domain transcription factor family;RNA > regulation of transcription > G2-like transcription factor family (GARP) (1)
